TCA cycle in Tsuneonella mangrovi C9-11

Genome GCF_002269345.1 (Alphaproteobacteria); 13 of 16 orthologous groups present.

- GltA, Citrate synthase (COG0372; EC 2.3.3.16): CJO11_RS01285 (WP_095011085.1, 428 aa)
  oxaloacetate + acetyl-CoA + H2O = citrate + CoA + H(+)
- AcnA, Aconitase A (COG1048; EC 4.2.1.3): CJO11_RS02935 (WP_095011369.1, 890 aa)
  citrate = D-threo-isocitrate
- Icd, Isocitrate dehydrogenase (COG0538; EC 1.1.1.42): CJO11_RS05190 (WP_095011764.1, 407 aa)
  D-threo-isocitrate + NADP(+) = 2-oxoglutarate + CO2 + NADPH
- LeuB, Isocitrate dehydrogenase (COG0473; EC 1.1.1.42): CJO11_RS11125 (WP_095012771.1, 352 aa)
  D-threo-isocitrate + NADP(+) = 2-oxoglutarate + CO2 + NADPH
- SucA, 2-oxoglutarate dehydrogenase complex, dehydrogenase (E1) component (COG0567; EC 1.2.4.2): CJO11_RS05425 (WP_095011802.1, 952 aa)
  N(6)-[(R)-lipoyl]-L-lysyl-[protein] + 2-oxoglutarate + H(+) = N(6)-[(R)-S(8)-succinyldihydrolipoyl]-L-lysyl-[protein] + CO2
- SucD, Succinyl-CoA synthetase, alpha subunit (COG0074; EC 6.2.1.5): CJO11_RS05420 (WP_095011801.1, 296 aa)
  succinate + ATP + CoA = succinyl-CoA + ADP + phosphate
- SucC, Succinyl-CoA synthetase, beta subunit (COG0045; EC 6.2.1.5): CJO11_RS09090 (WP_095012426.1, 404 aa)
  succinate + ATP + CoA = succinyl-CoA + ADP + phosphate
- SdhA, Succinate dehydrogenase, flavoprotein subunit (COG1053; EC 1.3.5.1): CJO11_RS01865 (WP_095011187.1, 605 aa), CJO11_RS10405 (WP_095012653.1, 539 aa)
  a quinone + succinate = fumarate + a quinol
- SdhB/FrdB, Succinate dehydrogenase, Fe-S protein subunit (COG0479; EC 1.3.5.1): CJO11_RS00660 (WP_095010975.1, 260 aa)
  a quinone + succinate = fumarate + a quinol
- TtdA, Fumarate hydratase class I, N-terminal domain (COG1951; EC 4.2.1.2): CJO11_RS08630 (WP_095012347.1, 508 aa)
  (S)-malate = fumarate + H2O
- FumA, Fumarate hydratase class I, C-terminal domain (COG1838; EC 4.2.1.2): CJO11_RS08630 (WP_095012347.1, 508 aa)
  (S)-malate = fumarate + H2O
- FumC, Fumarase hydratase, class II (COG0114; EC 4.2.1.2): CJO11_RS00105 (WP_095010875.1, 482 aa)
  (S)-malate = fumarate + H2O
- Mdh, Malate dehydrogenase (COG0039; EC 1.1.1.37): CJO11_RS05415 (WP_095011800.1, 324 aa)
  (S)-malate + NAD(+) = oxaloacetate + NADH + H(+)
Not found in this genome: AcnB (COG1049), IcdM (COG2838), AllD (COG2055)
